UMP biosynthesis via salvage pathway in Planktosalinus lacus

Class: Pyrimidine metabolism. Proteins placed by automatic annotation (unreviewed entries).

Sub-pathway: UMP from uridine
Step 1 of 1: uridine/cytidine kinase (EC 2.7.1.48). Genes: udk (GCM10011312_05450, A0A8J2Y909)
  uridine + ATP = UMP + ADP + H(+) [RHEA:16825]
  cytidine + ATP = CMP + ADP + H(+) [RHEA:24674]
